Protoheme biosynthesis in Rhodococcus wratislaviensis NBRC 100605

Class: Porphyrin-containing compound metabolism. Proteins placed by automatic annotation (unreviewed entries).

Member: coproporphyrin ferrochelatase (EC 4.99.1.9). Genes: hemH (RW1_047_00260, X0PX91)
  Fe-coproporphyrin III + 2 H(+) = coproporphyrin III + Fe(2+) [RHEA:49572]
